Pathway: Cationic antimicrobial peptide (CAMP) resistance - Microbacterium terricola
KEGG pathway mtec01503
Organism: Microbacterium terricola (Prokaryotes > Bacteria > Actinomycetota > Microbacterium)
Genes are placed on KEGG's reference pathway by orthology. The organism may not use every step.
Only part of this genome's gene assignments is listed here.
Class: Human Diseases > Drug resistance: antimicrobial

Cationic antimicrobial peptides (CAMPs) play an important role in host defense against microbial infection and are key components of the innate immune response. These are found among all classes of life ranging from prokaryotes to humans. In addition to the natural peptides, thousands of synthetic variants have been produced. CAMPs weaken the integrity of the bacterial inner and outer membranes and subsequently kill bacterial cells. On the other hand, bacteria have developed a number of mechanisms against CAMPs. These resistance mechanisms include decreased affinity to CAMPs by substitution of anionic cell surface constituents with cationic molecules; biosynthesis and crosslinking of cell envelope components; external trapping mechanisms that bind or neutralize the CAMPs by direct secretion of proteins, or the release of CAMPs binding molecules from the host cell surface; membrane efflux pumps; and production of peptidases.

Genes:
OAU46_14530: peptidylprolyl isomerase [K03767; EC 5.2.1.8]
